Organism: Avicennia marina
Source: MapMan bin assignment (PLAZA 5.0)

Double strand break initiation (4):
MSTRG.9779, MSTRG.20835, MSTRG.26953, MSTRG.23212

Double strand break processing (5):
MSTRG.3663, MSTRG.20601, MSTRG.5009, MSTRG.9796, MSTRG.5819

DNA strand exchange (13):
MSTRG.11337, MSTRG.11882, MSTRG.13515, MSTRG.18977, MSTRG.19298, MSTRG.19474, MSTRG.19704, MSTRG.20739, MSTRG.22957, MSTRG.25728, MSTRG.5853, MSTRG.6145, MSTRG.6224

Crossover (24):
MSTRG.11496 MSTRG.12114 MSTRG.12860 MSTRG.1476 MSTRG.1477 MSTRG.15762 MSTRG.1598 MSTRG.16508 MSTRG.17742 MSTRG.18229 MSTRG.20462 MSTRG.20789 MSTRG.22895 MSTRG.22948 MSTRG.24599 MSTRG.24638 MSTRG.27120 MSTRG.2765 MSTRG.28039 MSTRG.3079 MSTRG.3638 MSTRG.4340 MSTRG.6932 MSTRG.871

Exit (2):
MSTRG.2725, MSTRG.7544

MapMan bin: Cell cycle organisation > mitosis and meiosis > meiotic recombination
Identifier: 13.3.5
Parent bin: Cell cycle organisation > mitosis and meiosis
Child terms with annotated genes: Cell cycle organisation > mitosis and meiosis > meiotic recombination > meiotic double strand break initiation (4); Cell cycle organisation > mitosis and meiosis > meiotic recombination > meiotic double strand break processing (5); Cell cycle organisation > mitosis and meiosis > meiotic recombination > DNA strand exchange (13); Cell cycle organisation > mitosis and meiosis > meiotic recombination > meiotic crossover (24); Cell cycle organisation > mitosis and meiosis > meiotic recombination > meiotic exit (2)
